# Lipid metabolism > lipid degradation > fatty acid degradation

Organism: Asparagus officinalis
Source: MapMan bin assignment (PLAZA 5.0)

Lipid metabolism > lipid degradation > fatty acid degradation > peroxisomal long-chain acyl-CoA synthetase (LACS6/7) (1):
- evm.TU.AsparagusV1_02.1818.V1.1

Lipid metabolism > lipid degradation > fatty acid degradation > core beta-oxidation (10):
- evm.TU.AsparagusV1_01.1766.V1.1
- evm.TU.AsparagusV1_01.3132.V1.1
- evm.TU.AsparagusV1_02.2137.V1.1
- evm.TU.AsparagusV1_02.2138.V1.1
- evm.TU.AsparagusV1_04.2470.V1.1
- evm.TU.AsparagusV1_04.304.V1.1
- evm.TU.AsparagusV1_05.515.V1.1
- evm.TU.AsparagusV1_07.1407.V1.1
- evm.TU.AsparagusV1_07.1832.V1.1
- evm.TU.AsparagusV1_07.2628.V1.1

Lipid metabolism > lipid degradation > fatty acid degradation > alternative beta-oxidation (2):
evm.TU.AsparagusV1_05.125.V1.1 evm.TU.AsparagusV1_07.2383.V1.1

Lipid metabolism > lipid degradation > fatty acid degradation > auxiliary degradation activities (4):
- evm.TU.AsparagusV1_10.621.V1.1
- evm.TU.AsparagusV1_06.117.V1.1
- evm.TU.AsparagusV1_01.2040.V1.1
- evm.TU.AsparagusV1_08.2450.V1.1

Lipid metabolism > lipid degradation > fatty acid degradation > glyoxylate cycle (6):
evm.TU.AsparagusV1_03.973.V1.1, evm.TU.AsparagusV1_04.2185.V1.1, evm.TU.AsparagusV1_07.3784.V1.1, evm.TU.AsparagusV1_09.626.V1.1, evm.TU.AsparagusV1_10.197.V1.1, evm.TU.AsparagusV1_Unassigned.46.V1.1

Identifier: 5.7.3
Parent bin: Lipid metabolism > lipid degradation
Child terms with annotated genes: Lipid metabolism > lipid degradation > fatty acid degradation > peroxisomal long-chain acyl-CoA synthetase (LACS6/7) (1); Lipid metabolism > lipid degradation > fatty acid degradation > core beta-oxidation (10); Lipid metabolism > lipid degradation > fatty acid degradation > alternative beta-oxidation (2); Lipid metabolism > lipid degradation > fatty acid degradation > auxiliary degradation activities (4); Lipid metabolism > lipid degradation > fatty acid degradation > glyoxylate cycle (6)
